Carbohydrate metabolism > sucrose metabolism > translocation > sucrose transporter
Actinidia chinensis, MapMan bin assignment (PLAZA 5.0)

Identifier: 3.1.3.1
Parent bin: Carbohydrate metabolism > sucrose metabolism > translocation

Genes assigned to this bin (2):
- Actinidia31198
- Actinidia08221
